Organism: Taphrina deformans PYCC 5710. Proteins placed by automatic annotation (unreviewed entries).

Sub-pathway: L-valine from pyruvate
Step 3 of 4: dihydroxy-acid dehydratase (EC 4.2.1.9). Genes: TAPDE_002347 (R4X9Y6)
  (2R,3R)-2,3-dihydroxy-3-methylpentanoate = (S)-3-methyl-2-oxopentanoate + H2O [RHEA:27694]
  (2R)-2,3-dihydroxy-3-methylbutanoate = 3-methyl-2-oxobutanoate + H2O [RHEA:24809]

Not placed at a step:
Other members. Genes: TAPDE_002501 (R4X9P4)

Pathway: L-valine biosynthesis (amino-acid biosynthesis) in Taphrina deformans PYCC 5710.
